Organism: Rattus norvegicus (translated from human by orthology)
Evidence: text mining, prediction, high-throughput screens or automatic expansion of pathway diagrams; not curated as such by hand

Text-mined or predicted regulation:
- Myc (Myc proto-oncogene protein) regulates transcription of [this gene product] [HTRIdb, RegNetwork, TRED, DoRothEA confidence D; PMID 18414489]
- Transcription factors without a cited paper, each regulates transcription of [this gene product]: A0A8I5ZMQ8, A6KC47, Egr1, Ets1, Spi1, Tp53 [PAZAR, DoRothEA confidence D]; A0A8I5ZPH2, A6IYS9, Smad5, Snapc4, Zfp318 [ReMap, DoRothEA confidence D]; Atf4 [ARACNe-GTEx, HOCOMOCO, JASPAR, ReMap, DoRothEA confidence B]

Target: Mars1
Identifier: A0A8I5ZKR4